Glutathione biosynthesis in Candida albicans SC5314

Class: Sulfur metabolism. Proteins placed by automatic annotation (unreviewed entries).

Sub-pathway: glutathione from L-cysteine and L-glutamate
Step 1 of 2: glutamate--cysteine ligase (EC 6.3.2.2). Genes: GCS1 (CAALFM_C107880CA, A0A1D8PE63)
  L-cysteine + L-glutamate + ATP = gamma-L-glutamyl-L-cysteine + ADP + phosphate + H(+) [RHEA:13285]
Step 2 of 2: glutathione synthase (EC 6.3.2.3). Genes: GSH2 (CAALFM_CR08370WA, Q5A359)
  gamma-L-glutamyl-L-cysteine + glycine + ATP = glutathione + ADP + phosphate + H(+) [RHEA:13557]
